Peptidyl-diphthamide biosynthesis in Oncorhynchus mykiss

Class: Protein modification. Proteins placed by automatic annotation (unreviewed entries).

Member: diphthine--ammonia ligase (EC 6.3.1.14). Genes: dph6 (A0A8C7U0B1)
  diphthine-[translation elongation factor 2] + NH4(+) + ATP = diphthamide-[translation elongation factor 2] + AMP + diphosphate + H(+) [RHEA:19753]
Member: 2-(3-amino-3-carboxypropyl)histidine synthase (EC 2.5.1.108). Genes: ENSOMYG00000019222.2 (A0A8C7QPC6), ENSOMYG00000040760.2 (A0A8C7TTB5)
  L-histidyl-[translation elongation factor 2] + S-adenosyl-L-methionine = 2-[(3S)-amino-3-carboxypropyl]-L-histidyl-[translation elongation factor 2] + S-methyl-5'-thioadenosine + H(+) [RHEA:36783]
Member: diphthine methyl ester synthase (EC 2.1.1.314). Genes: dph5 (A0A8C7SDW4)
  2-[(3S)-amino-3-carboxypropyl]-L-histidyl-[translation elongation factor 2] + 4 S-adenosyl-L-methionine = diphthine methyl ester-[translation elongation factor 2] + 4 S-adenosyl-L-homocysteine + 3 H(+) [RHEA:42652]
Other members. Genes: dph2 (A0A8C7PZH3)
